Organism: Spirodela polyrhiza
Source: MapMan bin assignment (PLAZA 5.0)

Acyl-CoA:diacylglycerol acyltransferase activities (4):
Spipo28G0006400, Spipo5G0061000, Spipo3G0079500, Spipo21G0027500

Phospholipid:diacylglycerol acyltransferase activities (1):
Spipo20G0011900

MapMan bin: Lipid metabolism > glycerolipid biosynthesis > triacylglycerol
Identifier: 5.2.3
Parent bin: Lipid metabolism > glycerolipid biosynthesis
Child terms with annotated genes: Lipid metabolism > glycerolipid biosynthesis > triacylglycerol > acyl-CoA:diacylglycerol acyltransferase activities (4); Lipid metabolism > glycerolipid biosynthesis > triacylglycerol > phospholipid:diacylglycerol acyltransferase activities (1)
